Lipoprotein biosynthesis (diacylglyceryl transfer) in Paenibacillus polysaccharolyticus

Class: Protein modification. Proteins placed by automatic annotation (unreviewed entries).

Member: phosphatidylglycerol--prolipoprotein diacylglyceryl transferase (EC 2.5.1.145). Genes: lgt (SAMN05720606_12813, A0A1G5LK17)
  L-cysteinyl-[prolipoprotein] + a 1,2-diacyl-sn-glycero-3-phospho-(1'-sn-glycerol) = an S-1,2-diacyl-sn-glyceryl-L-cysteinyl-[prolipoprotein] + sn-glycerol 1-phosphate + H(+) [RHEA:56712]
